Thiamine diphosphate biosynthesis in Cryobacterium glaciale

Class: Cofactor biosynthesis. Proteins placed by automatic annotation (unreviewed entries).

Sub-pathway: 4-amino-2-methyl-5-diphosphomethylpyrimidine from 5-amino-1-(5-phospho-D-ribosyl)imidazole
Step 2 of 3: hydroxymethylpyrimidine kinase (EC 2.7.1.49); phosphooxymethylpyrimidine kinase (EC 2.7.4.7). Genes: E3O06_01210 (A0A4R8V7E7)
  4-amino-5-hydroxymethyl-2-methylpyrimidine + ATP = 4-amino-2-methyl-5-(phosphooxymethyl)pyrimidine + ADP + H(+) [RHEA:23096]
  4-amino-2-methyl-5-(phosphooxymethyl)pyrimidine + ATP = 4-amino-2-methyl-5-(diphosphooxymethyl)pyrimidine + ADP [RHEA:19893]

Sub-pathway: thiamine phosphate from 4-amino-2-methyl-5-diphosphomethylpyrimidine and 4-methyl-5-(2-phosphoethyl)-thiazole
Step 1 of 1: thiamine phosphate synthase (EC 2.5.1.3). Genes: thiE (E3O06_01205, A0A4R8V652)
  4-methyl-5-(2-phosphooxyethyl)-thiazole + 4-amino-2-methyl-5-(diphosphooxymethyl)pyrimidine + H(+) = thiamine phosphate + diphosphate [RHEA:22328]
  2-(2-carboxy-4-methylthiazol-5-yl)ethyl phosphate + 4-amino-2-methyl-5-(diphosphooxymethyl)pyrimidine + 2 H(+) = thiamine phosphate + CO2 + diphosphate [RHEA:47848]
  2-[(2R,5Z)-2-carboxy-4-methylthiazol-5(2H)-ylidene]ethyl phosphate + 4-amino-2-methyl-5-(diphosphooxymethyl)pyrimidine + 2 H(+) = thiamine phosphate + CO2 + diphosphate [RHEA:47844]

Sub-pathway: thiamine diphosphate from thiamine phosphate
Step 1 of 1: thiamine-phosphate kinase (EC 2.7.4.16). Genes: thiL (E3O06_16455, A0A4R8UQJ6)
  thiamine phosphate + ATP = thiamine diphosphate + ADP [RHEA:15913]

Not placed at a step:
Member: glycine oxidase (EC 1.4.3.19). Genes: thiO (E3O06_01200, A0A4R8V7I3)
  glycine + O2 + H2O = glyoxylate + H2O2 + NH4(+) [RHEA:11532]
Member: phosphomethylpyrimidine synthase (EC 4.1.99.17). Genes: thiC (E3O06_05090, A0A4R8UZE8)
  5-amino-1-(5-phospho-beta-D-ribosyl)imidazole + S-adenosyl-L-methionine = 4-amino-2-methyl-5-(phosphooxymethyl)pyrimidine + CO + 5'-deoxyadenosine + formate + L-methionine + 3 H(+) [RHEA:24840]
Member: thiazole synthase (EC 2.8.1.10). Genes: thiG (E3O06_01190, A0A4R8V5Z2)
  [ThiS sulfur-carrier protein]-C-terminal-Gly-aminoethanethioate + 2-iminoacetate + 1-deoxy-D-xylulose 5-phosphate = [ThiS sulfur-carrier protein]-C-terminal Gly-Gly + 2-[(2R,5Z)-2-carboxy-4-methylthiazol-5(2H)-ylidene]ethyl phosphate + 2 H2O + H(+) [RHEA:26297]
